Organism: Novacetimonas cocois. Proteins placed by automatic annotation (unreviewed entries).

Member: 3-deoxy-8-phosphooctulonate synthase (EC 2.5.1.55). Genes: kdsA (NJLHNGOC_12890, A0A365YRX8)
  D-arabinose 5-phosphate + phosphoenolpyruvate + H2O = 3-deoxy-alpha-D-manno-2-octulosonate-8-phosphate + phosphate [RHEA:14053]

Pathway: lipopolysaccharide biosynthesis (bacterial outer membrane biogenesis) in Novacetimonas cocois.
